Glycerophospholipid metabolism in Blastococcus aurantiacus

Class: Membrane lipid metabolism. Proteins placed by automatic annotation (unreviewed entries).

Member: glycerol-3-phosphate dehydrogenase [NAD(P)(+)] (EC 1.1.1.94); glycerol-3-phosphate dehydrogenase (NAD(+)) (EC 1.1.1.8). Genes: gpsA (SAMN05660662_1887, A0A1G7KIA5)
  sn-glycerol 3-phosphate + NAD(+) = dihydroxyacetone phosphate + NADH + H(+) [RHEA:11092]
  sn-glycerol 3-phosphate + NADP(+) = dihydroxyacetone phosphate + NADPH + H(+) [RHEA:11096]
